Dimethylallyl diphosphate biosynthesis in Carlito syrichta

Class: Isoprenoid biosynthesis. Proteins placed by automatic annotation (unreviewed entries).

Sub-pathway: dimethylallyl diphosphate from isopentenyl diphosphate
Step 1 of 1: isopentenyl-diphosphate Delta-isomerase (EC 5.3.3.2). Genes: IDI1 (A0A1U7U5S6)
  isopentenyl diphosphate = dimethylallyl diphosphate [RHEA:23284]
